Coenzyme metabolism > FMN/FAD biosynthesis > monofunctional pyrimidine reductase *(PyrR)
Solanum tuberosum, MapMan bin assignment (Mercator4 v7, UniTato)

Identifier: 7.10.5
Parent bin: Coenzyme metabolism > FMN/FAD biosynthesis

Genes assigned to this bin (1):
- Soltu.DM.04G020880
